Path2Models BMID000000142018: Sphingolipid metabolism
Organism: Hydra magnipapillata
21 reactions and 17 genes.
The model assigns no subsystems; reactions are grouped by the KEGG pathway of their KEGG reaction, so a group may be only a fragment of its pathway. Arrows are two-way because the pipeline did not curate directions.

- H2O + N-acyl-sphinganine <-> sphinganine + fatty acid anion in the intracellular. N-acylsphingosine amidohydrolase (EC 3.5.1.23), encoded by 100208433 or 100206178. KEGG R06518.
- H2O + N-acyl-4-hydroxysphinganine <-> fatty acid anion + 4-hydroxysphinganine in the intracellular. Phytoceramide amidohydrolase (EC 3.5.1.23), encoded by 100206178. KEGG R06528.
- N-acylsphingosine + H2O <-> sphingosine(1+) + fatty acid anion in the intracellular. N-Acylsphingosine amidohydrolase (EC 3.5.1.23), encoded by 100206178. KEGG R01493, R01494.
- H(+) + N-acylsphingosine + CoA <-> sphingosine(1+) + acyl-CoA in the intracellular. acyl-CoA:sphingosine N-acyltransferase (EC 2.3.1.24), encoded by 100214724 or 100215789. KEGG R01496.
- H(+) + CoA + N-acyl-sphinganine <-> sphinganine + acyl-CoA in the intracellular. acyl-CoA:sphingosine N-acyltransferase (EC 2.3.1.24), encoded by 100214724 or 100215789. KEGG R06517.
- CoA + N-acyl-4-hydroxysphinganine <-> acyl-CoA + 4-hydroxysphinganine in the intracellular. acyl-CoA: phytosphingosine N-acyltransferase (EC 2.3.1.24), encoded by 100206178. KEGG R06527.
- H2O + (2S,3R)-2-azaniumyl-3-hydroxyoctadecyl phosphate <-> sphinganine + phosphate in the intracellular. 3-sn-phosphatidate phosphohydrolase (EC 3.1.3.-, 3.1.3.4), encoded by 100211062 or 100199490. KEGG R06520.
- H(+) + 3-dehydro-D-sphinganine + NADPH <-> sphinganine + NADP(+) in the intracellular. Sphinganine:NADP+ 3-oxidoreductase (EC 1.1.1.102), encoded by 100201146. KEGG R02978.
- H(+) + (2S,3R)-2-azaniumyl-3-hydroxyoctadecyl phosphate + ADP <-> ATP + sphinganine in the intracellular. ATP:sphinganine 1-phosphotransferase (EC 2.7.1.91), encoded by 100197951. KEGG R02976.
- H2O + sphingosine 1-phosphate <-> sphingosine(1+) + phosphate in the intracellular. 3-sn-phosphatidate phosphohydrolase (EC 3.1.3.-, 3.1.3.4), encoded by 100199490. KEGG R06521.
- H(+) + sphingosine 1-phosphate + ADP <-> sphingosine(1+) + ATP in the intracellular. ATP:sphingosine 1-phosphotransferase (EC 2.7.1.91), encoded by 100197951. KEGG R01926.
- AH2 + dioxygen + N-acyl-sphinganine <-> N-acylsphingosine + 2 H2O + an oxidized electron acceptor in the intracellular. R06519 (EC 1.14.-.-), encoded by 100208764 or 100209713. KEGG R06519.
- H2O + N-acyl-sphingosylphosphocholine <-> H(+) + N-acylsphingosine + choline phosphate in the intracellular. Sphingomyelin cholinephosphohydrolase (EC 3.1.4.12, 3.1.4.3), encoded by 100199168 or 100210005. KEGG R02541.
- H2O + ceramide phosphate <-> N-acylsphingosine + phosphate in the intracellular. 3-sn-phosphatidate phosphohydrolase (EC 3.1.3.-, 3.1.3.4), encoded by 100199490. KEGG R06522.
- H(+) + CMP + N-acyl-sphingosylphosphocholine <-> N-acylsphingosine + CDP-choline(1-) in the intracellular. CDP-choline:N-acylsphingosine cholinephosphotransferase (EC 2.7.8.3), encoded by 100199168 or 100210005. KEGG R01891.
- N-acylsphingosine + a 1,2-diacyl-sn-glycero-3-phosphocholine <-> N-acyl-sphingosylphosphocholine + 1,2-diacyl-sn-glycerol in the intracellular. ceramide:phosphatidylcholine cholinephosphotransferase (EC 2.7.8.27, 2.7.8.3), encoded by 100199168 or 100210005. KEGG R08969.
- H(+) + L-serine + palmitoyl-CoA <-> CoA + CO(2) + 3-dehydro-D-sphinganine in the intracellular. Palmitoyl-CoA:L-serine C-palmitoyltransferase (decarboxylating) (EC 2.3.1.50), encoded by 100207971 or 100210351. KEGG R01281.
- H2O + lactosyl-N-acylsphingosine <-> beta-D-glucosyl-(1<->1)-ceramide + D-galactopyranose in the intracellular. R06099 (EC 3.2.1.23), encoded by 100197858 or 100206696. KEGG R03355, R06099.
- H(+) + UDP + lactosyl-N-acylsphingosine <-> beta-D-glucosyl-(1<->1)-ceramide + UDP-alpha-D-galactose in the intracellular. UDP-galactose:beta-D-glucosyl-(1<->1)-ceramide beta-1,4-galactosyltransferase (EC 2.4.1.274, 2.4.1.275), encoded by 100197858 or 100206696. KEGG R03354, R06276.
- (2S,3R)-2-azaniumyl-3-hydroxyoctadecyl phosphate <-> phosphoethanolamine + hexadecanal in the intracellular. Sphinganine-1-phosphate pamlmitaldehyde-lyase (EC 4.1.2.27), encoded by 100205190. KEGG R02464.
- trans-hexadec-2-enal + phosphoethanolamine <-> sphingosine 1-phosphate in the intracellular. sphingosine-1-phosphate palmitaldehyde-lyase (phosphoethanolamine-forming) (EC 4.1.2.-, 4.1.2.27), encoded by 100205190. KEGG R06516.